# Protein biosynthesis > ribosome biogenesis > large ribosomal subunit (LSU) > LSU proteome > component RPL10a

Organism: Marchantia polymorpha
Source: MapMan bin assignment (PLAZA 5.0)

Genes assigned to this bin (2):
- Mapoly0006s0241
- Mapoly0006s0264

Identifier: 17.1.2.1.10
Parent bin: Protein biosynthesis > ribosome biogenesis > large ribosomal subunit (LSU) > LSU proteome
